Organism: Drosophila mauritiana. Proteins placed by automatic annotation (unreviewed entries).

Other members. Genes: LOC117146787 (A0A6P8KIB8)

Pathway: phosphatidylinositol signaling pathway (signal transduction) in Drosophila mauritiana.
